Organism: Suicoccus acidiformans. Proteins placed by automatic annotation (unreviewed entries).

Member: aldose 1-epimerase (EC 5.1.3.3). Genes: CL176_09355 (A0A347WM83)
  alpha-D-glucose = beta-D-glucose [RHEA:10264]

Pathway: hexose metabolism (carbohydrate metabolism) in Suicoccus acidiformans.
